Protoheme biosynthesis in Christiangramia sabulilitoris

Class: Porphyrin-containing compound metabolism. Proteins placed by automatic annotation (unreviewed entries).

Sub-pathway: protoheme from protoporphyrin-IX
Step 1 of 1: protoporphyrin ferrochelatase (EC 4.98.1.1); coproporphyrin ferrochelatase (EC 4.99.1.9). Genes: hemH (FGM01_05310, A0A550I8K5)
  heme b + 2 H(+) = protoporphyrin IX + Fe(2+) [RHEA:22584]
  Fe-coproporphyrin III + 2 H(+) = coproporphyrin III + Fe(2+) [RHEA:49572]
